Cutibacterium acnes C1
======================

Carbohydrate-active enzymes of this genome, by CAZy family (locus or protein name [GenBank protein]).
Taxonomy ID: 1234380
Lineage: cellular organisms; Bacteria; Bacillati; Actinomycetota; Actinomycetes; Propionibacteriales; Propionibacteriaceae; Cutibacterium; Cutibacterium acnes
Glycoside Hydrolases (GH) in 39 proteins; GlycosylTransferases (GT) in 20 proteins; Polysaccharide Lyases (PL) in 1 proteins; Carbohydrate Esterases (CE) in 5 proteins; Carbohydrate-Binding Modules (CBM) in 5 proteins

GH1 (1): PAC1_05995 [AFU40952.1]
GH2 (3): PAC1_05420 [AFU40839.1]; PAC1_08745 [AFU41498.1]; PAC1_11920 [AFU42120.1]
GH3 (2): PAC1_11010 [AFU41942.1]; PAC1_08480 [AFU41447.1]
GH4 (1): PAC1_00295 [AFU39839.1]
GH5 (3): PAC1_10690 [AFU41878.1]; PAC1_07655 [AFU41284.1]; PAC1_03350 [AFU40434.1]
GH13 (6): PAC1_03070 [AFU40382.1]; PAC1_04750 [AFU40712.1]; PAC1_08395 (fragment) [AFU41430.1]; PAC1_05835 [AFU40922.1]; PAC1_05830 [AFU40921.1]; PAC1_08390 (fragment) [AFU41429.1]
GH18 (2): PAC1_07695 [AFU41292.1]; PAC1_05215 [AFU40798.1]
GH20 (2): PAC1_00320 [AFU39844.1]; PAC1_07660 [AFU41285.1]
GH25 (1): PAC1_08545 [AFU41460.1]
GH29 (1): PAC1_03165 [AFU40399.1]
GH31 (1): PAC1_11915 [AFU42119.1]
GH33 (2): PAC1_03555 [AFU40475.1]; PAC1_03550 (fragment) [AFU40474.1]
GH35 (1): PAC1_09330 (fragment) [AFU41615.1]
GH38 (2): PAC1_07650 [AFU41283.1]; PAC1_00300 [AFU39840.1]
GH51 (1): PAC1_11765 (fragment) [AFU42089.1]
GH65 (1): PAC1_05805 [AFU40916.1]
GH77 (1): PAC1_08660 [AFU41481.1]
GH85 (1): PAC1_09260 [AFU41601.1]
GH95 (1): PAC1_00455 [AFU39871.1]
GH112 (1): PAC1_00415 (fragment) [AFU39863.1]
GH125 (1): PAC1_00315 [AFU39843.1]
GH184 (1): PAC1_03280 [AFU40420.1]
GT2 (3): PAC1_08710 [AFU41491.1]; PAC1_06380 [AFU41029.1]; PAC1_08735 [AFU41496.1]
GT4 (8): PAC1_03325 [AFU40429.1]; PAC1_00710 [AFU39922.1]; PAC1_09350 [AFU41619.1]; PAC1_00805 [AFU39941.1]; PAC1_09200 [AFU41589.1]; PAC1_00795 [AFU39939.1]; PAC1_00845 [AFU39949.1]; PAC1_03495 [AFU40463.1]
GT20 (1): PAC1_05065 [AFU40771.1]
GT28 (1): PAC1_04090 [AFU40582.1]
GT35 (1): PAC1_00400 [AFU39860.1]
GT39 (1): PAC1_02710 [AFU40310.1]
GT51 (2): PAC1_10940 [AFU41928.1]; PAC1_00690 [AFU39918.1]
GT87 (1): PAC1_03535 [AFU40471.1]
GT119 (2): PAC1_04085 [AFU40581.1]; PAC1_00990 [AFU39978.1]
PL8 (1): PAC1_01925 [AFU40163.1]
CE4 (3): PAC1_01860 [AFU40150.1]; PAC1_10925 [AFU41925.1]; PAC1_10910 [AFU41922.1]
CE7 (1): PAC1_01355 [AFU40049.1]
CE9 (1): PAC1_02485 [AFU40267.1]
CBM32 (1): PAC1_09335 (fragment) [AFU41616.1]
CBM32+GH101 (1): PAC1_08245 [AFU41400.1]
CBM48+GH13 (2): PAC1_05820 [AFU40919.1]; PAC1_05840 [AFU40923.1]
CBM50+CBM50 (1): PAC1_00225 [AFU39825.1]